A KEGG organism pathway
Organism: Temnothorax americanus (Eukaryotes > Animals > Insects > Hymenoptera)
Derived from the reference map by orthology, which does not show that the pathway is active here.
Only part of this genome's gene assignments is listed here.

Genes
Cdk7 (143904566): cyclin-dependent kinase 7 [K02202; EC 2.7.11.22, 2.7.11.23]
Trf (143894085): transcription initiation factor TFIID TATA-box-binding protein [K03120]
Trf2 (143900577): transcription initiation factor TFIID TATA-box-binding protein [K03120]
Tbp (143905441): transcription initiation factor TFIID TATA-box-binding protein [K03120]
Tfiia-s (143895765): transcription initiation factor TFIIA small subunit [K03123]
Tfiib (143894462): transcription initiation factor TFIIB [K03124]
Taf12 (143907820): transcription initiation factor TFIID subunit 12 [K03126]
Taf13 (143894660): transcription initiation factor TFIID subunit 13 [K03127]
Taf2 (143904027): transcription initiation factor TFIID subunit 2 [K03128]
143896581: transcription initiation factor TFIID subunit 4 [K03129]
Taf5 (143903303): transcription initiation factor TFIID subunit 5 [K03130]
Wda (143906001): transcription initiation factor TFIID subunit 5 [K03130]
Taf11 (143904684): transcription initiation factor TFIID subunit 11 [K03135]
Tfiiealpha (143898452): transcription initiation factor TFIIE subunit alpha [K03136]
Tfiiebeta (143896592): transcription initiation factor TFIIE subunit beta [K03137]
Tfiifalpha (143898845): transcription initiation factor TFIIF subunit alpha [K03138]
Tfiifbeta (143898633): transcription initiation factor TFIIF subunit beta [K03139; EC 5.6.2.-]
Tfb1 (143908834): transcription initiation factor TFIIH subunit 1 [K03141]
Ssl1 (143908790): transcription initiation factor TFIIH subunit 2 [K03142]
Mrn (143900592): transcription initiation factor TFIIH subunit 4 [K03144]
Hay (143893718): DNA excision repair protein ERCC-3 [K10843; EC 5.6.2.4]
Xpd (143906037): DNA excision repair protein ERCC-2 [K10844; EC 5.6.2.3]
Tfb5 (143895089): TFIIH basal transcription factor complex TTD-A subunit [K10845]
Taf8 (143895246): transcription initiation factor TFIID subunit 8 [K14649]
Taf3 (143900471): transcription initiation factor TFIID subunit 3 [K14650]

Name of this pathway: Basal transcription factors - Temnothorax americanus
KEGG pathway tame03022
Class: Genetic Information Processing > Transcription
